1,4-dihydroxy-2-naphthoate biosynthesis in Paenibacillus beijingensis

Class: Quinol/quinone metabolism. Proteins placed by automatic annotation (unreviewed entries).

Sub-pathway: 1,4-dihydroxy-2-naphthoate from chorismate
Step 4 of 7: o-succinylbenzoate synthase (EC 4.2.1.113). Genes: menC (VN24_23500, A0A0D5NNT2)
  (1R,6R)-6-hydroxy-2-succinyl-cyclohexa-2,4-diene-1-carboxylate = 2-succinylbenzoate + H2O [RHEA:10196]
